GMP biosynthesis in Collybiopsis confluens

Class: Purine metabolism. Proteins placed by automatic annotation (unreviewed entries).

Sub-pathway: GMP from XMP (L-Gln route)
Step 1 of 1: GMP synthase (glutamine-hydrolyzing) (EC 6.3.5.2). Genes: D9757_011014 (A0A8H5GDI3)
  XMP + L-glutamine + ATP + H2O = GMP + L-glutamate + AMP + diphosphate + 2 H(+) [RHEA:11680]
